A KEGG organism pathway
Organism: Hydrogenobaculum sp. Y04AAS1 (Prokaryotes > Bacteria > Aquificota > Hydrogenobaculum)
Derived from the reference map by orthology, which does not show that the pathway is active here.

[Genes]
HY04AAS1_1253: Phosphopyruvate hydratase [K01689; EC 4.2.1.11]
HY04AAS1_0143: Polyribonucleotide nucleotidyltransferase [K00962; EC 2.7.7.8]
HY04AAS1_1019: ribonuclease R [K12573; EC 3.1.13.1]
HY04AAS1_0299: DEAD/DEAH box helicase domain protein [K05592; EC 5.6.2.7]
HY04AAS1_0679: transcription termination factor Rho [K03628]
HY04AAS1_0875: RNA binding metal dependent phosphohydrolase [K18682; EC 3.1.-.-]
HY04AAS1_1403: chaperone protein DnaK [K04043]
HY04AAS1_0860: chaperonin GroEL [K04077; EC 5.6.1.7]
HY04AAS1_1230: RNA chaperone Hfq [K03666]
HY04AAS1_1251: RNA chaperone Hfq [K03666]

Name of this pathway: RNA degradation - Hydrogenobaculum sp. Y04AAS1
KEGG pathway hya03018
Class: Genetic Information Processing > Folding, sorting and degradation
